Organism: Arabidopsis thaliana
Source: MapMan bin assignment (PLAZA 5.0)

Genes assigned to this bin (2):
- La1 (La protein 1)
- La2 (RNA recognition motif (RRM)-containing protein)

MapMan bin: RNA processing > RNA chaperone activities > RNA chaperone (LA/IRP2)
Identifier: 16.7.3
Parent bin: RNA processing > RNA chaperone activities
